Amino acid metabolism > biosynthesis > shikimate family > phenylalanine and tyrosine
Coffea canephora, MapMan bin assignment (PLAZA 5.0)

Identifier: 4.1.5.2
Parent bin: Amino acid metabolism > biosynthesis > shikimate family
Child terms with annotated genes: Amino acid metabolism > biosynthesis > shikimate family > phenylalanine and tyrosine > chorismate mutase (2); Amino acid metabolism > biosynthesis > shikimate family > phenylalanine and tyrosine > prephenate aminotransferase (PPA-AT) (1); Amino acid metabolism > biosynthesis > shikimate family > phenylalanine and tyrosine > arogenate dehydrogenase (ADH) (2); Amino acid metabolism > biosynthesis > shikimate family > phenylalanine and tyrosine > arogenate dehydratase (ADT) (5)

Amino acid metabolism > biosynthesis > shikimate family > phenylalanine and tyrosine > chorismate mutase (2):
Cc07_g03760, Cc08_g07910

Amino acid metabolism > biosynthesis > shikimate family > phenylalanine and tyrosine > prephenate aminotransferase (PPA-AT) (1):
- Cc07_g15560

Amino acid metabolism > biosynthesis > shikimate family > phenylalanine and tyrosine > arogenate dehydrogenase (ADH) (2):
Cc06_g07760, Cc02_g05870

Amino acid metabolism > biosynthesis > shikimate family > phenylalanine and tyrosine > arogenate dehydratase (ADT) (5):
- Cc01_g09780
- Cc01_g11680
- Cc02_g15610
- Cc05_g04350
- Cc09_g01580
